A KEGG organism pathway
Organism: Sphingomonas naphthae (Prokaryotes > Bacteria > Alphaproteobacteria > Sphingomonas)
Projected from a reference pathway through KEGG orthologs, so not all of it need apply to this organism.

Reaction sequence 1
Step 1: D-Fructose 6-phosphate <=> D-Mannose 6-phosphate. D-Mannose 6-phosphate <=> D-Fructose 6-phosphate (R00772, EC 5.3.1.8). Catalysed by mannose-6-phosphate isomerase: PQ455_12210; mannose-1-phosphate guanylyltransferase / mannose-6-phosphate isomerase: PQ455_18755; mannose-6-phosphate isomerase: PQ455_08250.
Step 2: D-Mannose 6-phosphate <=> D-Mannose 1-phosphate (R01818, EC 5.4.2.8). Catalysed by phosphomannomutase: PQ455_13820.
Step 3: D-Mannose 1-phosphate => GDP-mannose. GTP + D-Mannose 1-phosphate <=> Diphosphate + GDP-mannose (R00885, EC 2.7.7.13). Catalysed by mannose-1-phosphate guanylyltransferase / mannose-6-phosphate isomerase: PQ455_18755.

Reaction sequence 2
Step 1: GDP-mannose => GDP-4-dehydro-6-deoxy-D-mannose. GDP-mannose <=> GDP-4-dehydro-6-deoxy-D-mannose + H2O (R00888, EC 4.2.1.47). Catalysed by GDPmannose 4,6-dehydratase: gmd (PQ455_06370), gmd (PQ455_06380).
Step 2: GDP-4-dehydro-6-deoxy-D-mannose <=> GDP-6-deoxy-D-mannose. GDP-6-deoxy-D-mannose + NAD+ <=> GDP-4-dehydro-6-deoxy-D-mannose + NADH + H+ (R03397, EC 1.1.1.281). Catalysed by GDP-4-dehydro-6-deoxy-D-mannose reductase: PQ455_06375. Alternatively: GDP-6-deoxy-D-mannose + NADP+ <=> GDP-4-dehydro-6-deoxy-D-mannose + NADPH + H+ (R03399, EC 1.1.1.281). Catalysed by GDP-4-dehydro-6-deoxy-D-mannose reductase: PQ455_06375.

Further reactions
* GDP-4-dehydro-6-deoxy-D-mannose => GDP-L-fucose. GDP-L-fucose + NADP+ <=> GDP-4-dehydro-6-deoxy-D-mannose + NADPH + H+ (R05692, EC 1.1.1.271). Catalysed by GDP-L-fucose synthase: PQ455_06365.
* D-Fructose => D-Fructose 6-phosphate. ATP + D-Fructose <=> ADP + D-Fructose 6-phosphate (R00760, EC 2.7.1.4). Catalysed by fructokinase: PQ455_07030.
* D-Fructose 6-phosphate => D-Fructose 1,6-bisphosphate. ATP + D-Fructose 6-phosphate <=> ADP + D-Fructose 1,6-bisphosphate (R00756, EC 2.7.1.11). Catalysed by ATP-dependent phosphofructokinase / diphosphate-dependent phosphofructokinase: PQ455_01050.
* D-Fructose 1,6-bisphosphate => D-Fructose 6-phosphate. D-Fructose 1,6-bisphosphate + H2O <=> D-Fructose 6-phosphate + Orthophosphate (R00762, EC 3.1.3.11). Catalysed by fructose-1,6-bisphosphatase II / sedoheptulose-1,7-bisphosphatase: glpX (PQ455_17835).
* D-Fructose 6-phosphate <=> D-Fructose 1,6-bisphosphate. Diphosphate + D-Fructose 6-phosphate <=> Orthophosphate + D-Fructose 1,6-bisphosphate (R00764, EC 2.7.1.90). Catalysed by ATP-dependent phosphofructokinase / diphosphate-dependent phosphofructokinase: PQ455_01050.
* D-Fructose 1,6-bisphosphate <=> D-Glyceraldehyde 3-phosphate. D-Fructose 1,6-bisphosphate <=> Glycerone phosphate + D-Glyceraldehyde 3-phosphate (R01068, EC 4.1.2.13). Catalysed by fructose-bisphosphate aldolase, class I: PQ455_06260.
* D-Glyceraldehyde 3-phosphate <=> Glycerone phosphate (R01015, EC 5.3.1.1). Catalysed by triosephosphate isomerase (TIM): tpiA (PQ455_06880).
* D-Fructose 1-phosphate <=> Glycerone phosphate + D-Glyceraldehyde (R02568, EC 4.1.2.13). Catalysed by fructose-bisphosphate aldolase, class I: PQ455_06260.
* D-Mannose => D-Mannose 6-phosphate. Protein N(pi)-phospho-L-histidine + D-Mannose <=> Protein histidine + D-Mannose 6-phosphate (R02630, EC 2.7.1.191). Catalysed by mannose PTS system EIIA component: PQ455_09845.
* D-Allose 6-phosphate <=> D-Allulose 6-phosphate (R09030, EC 5.3.1.6). Catalysed by ribose 5-phosphate isomerase B: rpiB (PQ455_05715).
* L-Fucose => L-Fucono-1,5-lactone. L-Fucose + NAD+ <=> L-Fucono-1,5-lactone + NADH + H+ (R08926, EC 1.1.1.122). Catalysed by D-threo-aldose 1-dehydrogenase: PQ455_16315.

Compounds on the reference map, across all species
D-Fructose 6-phosphate; D-Fructose; GDP-mannose; Glycerone phosphate; D-Glyceraldehyde 3-phosphate; D-Mannose; (S)-Lactate; L-Sorbose; alpha-D-Glucose; D-Mannose 6-phosphate; GDP-L-fucose; D-Fructose 1,6-bisphosphate; Mannitol; (S)-Lactaldehyde; Mannan; L-Rhamnose; D-Glyceraldehyde; D-Mannose 1-phosphate; D-Mannitol 1-phosphate; beta-D-Fructose 2,6-bisphosphate; D-Sorbitol; L-Rhamnulose; GDP-D-mannuronate; L-Fucose; D-Fructose 1-phosphate; Sorbitol 6-phosphate; L-Fuculose 1-phosphate; L-Rhamnulose 1-phosphate; GDP-4-dehydro-6-deoxy-D-mannose; Fructan; D-Allose; L-Fuconate; L-Fuculose; (Alginate)n; L-Rhamnonate; L-Rhamnofuranose; 1,4-beta-D-Mannan; Sorbose 1-phosphate; D-Allose 6-phosphate; GDP-6-deoxy-D-talose; L-Fucose 1-phosphate; L-Rhamnono-1,4-lactone; GDP-6-deoxy-D-mannose; beta-D-Fructose 2-phosphate; 2-Dehydro-3-deoxy-L-fuconate; 2-Dehydro-3-deoxy-L-rhamnonate; (beta-D-Mannuronate)n; Oligouronide with 4-deoxy-alpha-L-erythro-hex-4-enopyranuronosyl group; ADP-mannose; 2-(alpha-D-Mannosyl)-3-phosphoglycerate; 2-O-(alpha-D-Mannosyl)-D-glycerate; L-Fucono-1,5-lactone; D-Allulose 6-phosphate; 2,4-Diketo-3-deoxy-L-fuconate; beta-L-Fucopyranose

This pathway is Fructose and mannose metabolism - Sphingomonas naphthae.
KEGG pathway snap00051
Class: Metabolism > Carbohydrate metabolism

Modules complete in this genome
* GDP-L-Fuc biosynthesis, GDP-Man => GDP-L-Fuc (M01016)
* GDP-Man biosynthesis, Fru-6P => GDP-Man (M01000)
* GDP-D-Rha biosynthesis, GDP-Man => GDP-D-Rha (M01018)

Related pathways
* Glycolysis / Gluconeogenesis; Galactose metabolism; Ascorbate and aldarate metabolism; Amino sugar and nucleotide sugar metabolism; Pyruvate metabolism
